Organism: Danio rerio

Inferred computationally, by protein orthology, from the curated human pathway; names of forms and residue numbers follow that pathway's proteins.

Steps, following the curated links (steps without a link are placed after those that make their inputs):

Step 1: SUMO-CRABP2 binds atRA
atRA + crabp2a {sumoylated lysine at 102} → SUMO-K102-CRABP2:atRA
Compartment: cytosol
Where:
  atRA = all-trans-retinoic acid
  SUMO-K102-CRABP2:atRA = complex of atRA, crabp2a {sumoylated lysine at 102}
Evidence (PubMed): 21998312, 15866176, 11909957, 7704533
Follows, from another pathway: ALDHs oxidise atRAL to atRA
Next: step 2

Step 2: SUMO-CRABP2:atRA translocates from cytosol to nucleus
SUMO-K102-CRABP2:atRA [cytosol] → SUMO-K102-CRABP2:atRA [nucleoplasm]
Evidence (PubMed): 21998312, 15866176, 11909957, 7704533
Next: step 3

Step 3: RAR:RXR binds SUMO-CRABP2:atRA
SUMO-K102-CRABP2:atRA + RAR:RXR → SUMO-CRABP2:atRA:RAR:RXR
Compartment: nucleoplasm
Where:
  RAR:RXR = any of RARA:RXRA, RARB:RXRB, RARG:RXRG
  RARA:RXRA = complex of p-S21-RXRA (rxraa), phospho-raraa
  p-S21-RXRA (rxraa): with O-phospho-L-serine at 21
  phospho-raraa: with sumoylated lysine at 166, sumoylated lysine at 171, sumoylated lysine at 399, O-phospho-L-serine at 219, O-phospho-L-serine at 369
  RARB:RXRB = complex of Homologues of RARB, rxrba
  Homologues of RARB = any of rarab, raraa(1-455)
  RARG:RXRG = complex of rarga, rxrgb
  SUMO-CRABP2:atRA:RAR:RXR = complex of SUMO-K102-CRABP2:atRA, RAR:RXR
Evidence (PubMed): 21998312, 20215566, 19850744, 18542081
Next: step 4

Step 4: SUMO-CRABP2 dissociates from atRA:RAR:RXR
SUMO-CRABP2:atRA:RAR:RXR → crabp2a {sumoylated lysine at 102} + atRA:RAR:RXR
Compartment: nucleoplasm
Where:
  atRA:RAR:RXR = complex of RAR:RXR, atRA
Evidence (PubMed): 21998312, 20215566, 19850744, 18542081

Step 5: FABP5 binds atRA
atRA + Homologues of FABP5 → FABP5:atRA
Compartment: cytosol
Where:
  Homologues of FABP5 = any of fabp4b(2-135), fabp4a(2-135), fabp3(2-135)
  FABP5:atRA = complex of atRA, Homologues of FABP5
Evidence (PubMed): 10493790, 21504868
Follows, from another pathway: ALDHs oxidise atRAL to atRA
Next: step 6

Step 6: FABP5:atRA translocates from cytosol to nucleoplasm
FABP5:atRA [cytosol] → FABP5:atRA [nucleoplasm]
Evidence (PubMed): 10493790, 21504868
Next: step 7

Step 7: RXRA:PPARD binds FABP5:atRA
FABP5:atRA + RXRA:PPARD → RXRA:PPARD:atRA:FABP5
Compartment: nucleoplasm
Where:
  RXRA:PPARD = complex of RXRA (rxraa), ppardb
  RXRA:PPARD:atRA:FABP5 = complex of FABP5:atRA, RXRA:PPARD
Evidence (PubMed): 22871568, 23991366, 20042001
Next: step 8

Step 8: FABP5 dissociates from RXRA:PPARD:atRA
RXRA:PPARD:atRA:FABP5 → RXRA:PPARD:atRA + Homologues of FABP5
Compartment: nucleoplasm
Where:
  RXRA:PPARD:atRA = complex of atRA, RXRA:PPARD
Evidence (PubMed): 22871568, 23991366, 20042001
Leads on, in another pathway, to: CPT1A transfers PALM to CAR; CPT1B transfers PALM to CAR

Step 9: Acitretin binds to RAR:RXR
acitretin + RAR:RXR → RAR:RXR:acitretin
Compartment: nucleoplasm
Where:
  acitretin = acitretin [Guide to Pharmacology:7598]
  RAR:RXR:acitretin = complex of acitretin, RAR:RXR
Evidence (PubMed): 28223920, 19144697, 20676056, 26069148, 28367112

Step 10: PDK isozymes phosphorylate PDHC subunit E1
2 ATP + PDH complex → p-lipo-PDH + 2 ADP + H+
Compartment: mitochondrial matrix
Catalyst: PDK isozyme dimers, pyruvate dehydrogenase (acetyl-transferring) kinase activity (EC 2.7.11.2)
Activators (+): NADH | Ac-CoA
Negative regulators: PYR | DCA:PDK2
Where:
  PDH complex = complex of 22 PDH E1, 20 lipo-K132,K259-DLAT trimer, 12 PDHX, 6 DLD dimer:2xFAD
  PDH E1 = complex of 2 PDHA1,2, 2 Mg2+, 2 K+, 2 TDP, 2 PDHB
  PDHA1,2 = any of pdha1a(31-390), Homologues of PDHA2
  Homologues of PDHA2 = any of pdha1a(28-388), pdha1b
  TDP = thiamine(1+) diphosphate(3-)
  lipo-K132,K259-DLAT trimer = complex of 3 Lipo-K259-DLAT
  Lipo-K259-DLAT: with N6-lipoyl-L-lysine at 259
  DLD dimer:2xFAD = complex of 2 DLD (dldh), 2 FAD
  p-lipo-PDH = complex of phosphorylated pyruvate dehydrogenase E1 complex, 21 PDH E1, 20 lipo-K132,K259-DLAT trimer, 6 aKADH E3 dimer, 12 PDHX
  phosphorylated pyruvate dehydrogenase E1 complex = complex of 2 TDP, PDH E1
  aKADH E3 dimer = complex of 2 DLD:FAD
  DLD:FAD = complex of DLD (dldh), FAD
  PDK isozyme dimers = any of PDK1 dimer, PDK1:PDK2, PDK2 dimer, PDK3 dimer, PDK4 dimer
  PDK1 dimer = complex of 2 PDK1
  PDK1:PDK2 = complex of pdk2a, PDK1
  PDK2 dimer = complex of 2 pdk2a
  PDK3 dimer = complex of 2 pdk3a
  PDK4 dimer = complex of 2 PDK4(?-411)
  PYR = pyruvate
  DCA:PDK2 = complex of pdk2a, DCA
  DCA = dichloroacetate [Guide to Pharmacology:4518]
  Ac-CoA = acetyl-CoA(4-)
Evidence (PubMed): 37238738, 15491150, 11485553, 33739396, 9405293, 7499431, 11486000, 8798399
Follows, from another pathway: DLAT trimer transfers acetyl to CoA; PDP1,2 dephosphorylate p-lipo-PDH
Leads on, in another pathway, to: PDP1,2 dephosphorylate p-lipo-PDH

Members (sub-pathways included) (40): A0A286Y8B5, E7FD62, adh5, adh8a, adh8b, aldh1a2, aldh1a3, aldh8a1, crabp1a, crabp2a, cyp26a1, cyp26b1, cyp26c1, dhrs3b, dhrs4, dhrs9, dlat, dldh, fabp3, fabp4a, fabp4b, pdha1a, pdha1b, pdhb, pdhx, pdk1, pdk3a, pdk4, ppardb, raraa, rarab, rarga, rdh10a, rdh12, rdh14a, rdh5, rxraa, rxrba, rxrgb, sdr16c5b

Pathway: Signaling by Retinoic Acid
Reactome R-DRE-5362517

Parent pathway: Signaling by Nuclear Receptors
Contains the pathways:
- RA biosynthesis pathway

Evidence (PubMed): 21529158, 24393720, 21718801, 21621639